L-threonine biosynthesis in Shewanella bicestrii

Class: Amino-acid biosynthesis. Proteins placed by automatic annotation (unreviewed entries).

Sub-pathway: L-threonine from L-aspartate
Step 1 of 5: aspartate kinase (EC 2.7.2.4). Genes: CF168_15055 (A0A220UPL8), CF168_17540 (A0A220UQT1)
  L-aspartate + ATP = 4-phospho-L-aspartate + ADP [RHEA:23776]
Step 1 of 5: aspartate kinase (EC 2.7.2.4); homoserine dehydrogenase (EC 1.1.1.3). Genes: CF168_02725 (A0A220UI46), CF168_14960 (A0A220UPL2)
  L-aspartate + ATP = 4-phospho-L-aspartate + ADP [RHEA:23776]
  L-homoserine + NAD(+) = L-aspartate 4-semialdehyde + NADH + H(+) [RHEA:15757]
  L-homoserine + NADP(+) = L-aspartate 4-semialdehyde + NADPH + H(+) [RHEA:15761]
Step 2 of 5: aspartate-semialdehyde dehydrogenase (EC 1.2.1.11). Genes: asd (CF168_13375, A0A220UPB3)
  L-aspartate 4-semialdehyde + phosphate + NADP(+) = 4-phospho-L-aspartate + NADPH + H(+) [RHEA:24284]
Step 4 of 5: homoserine kinase (EC 2.7.1.39). Genes: thrB (CF168_14955, A0A220UPA6)
  L-homoserine + ATP = O-phospho-L-homoserine + ADP + H(+) [RHEA:13985]
Step 5 of 5: threonine synthase (EC 4.2.3.1). Genes: CF168_14950 (A0A220UQX0)
  O-phospho-L-homoserine + H2O = L-threonine + phosphate [RHEA:10840]
